MapMan bin: Protein biosynthesis > mRNA quality control > NGD No-Go Decay > DOM34-HBS1 aberrant mRNA detection complex > component DOM34/LML1
Species: Lolium perenne
Database: MapMan bin assignment (PLAZA 5.0)
Identifier: 17.3.3.1.1
Parent bin: Protein biosynthesis > mRNA quality control > NGD No-Go Decay > DOM34-HBS1 aberrant mRNA detection complex

Genes assigned to this bin (3):
- V3.Lp_chr1_0G19330
- V3.Lp_chr2_0G23204
- V3.Lp_chr3_0G15302
